Organism: Oryza sativa Kitaake
Source: MapMan bin assignment (PLAZA 5.0)

Triacylglycerol lipase activities (19):
OsKitaake01g147700, OsKitaake01g284300, OsKitaake01g334400, OsKitaake01g392100, OsKitaake02g345900, OsKitaake03g386300, OsKitaake04g061500, OsKitaake04g292200, OsKitaake05g040100, OsKitaake05g133400, OsKitaake06g076600, OsKitaake06g225300, OsKitaake07g193200, OsKitaake08g224100, OsKitaake09g002700, OsKitaake10g018300, OsKitaake11g160000, OsKitaake12g000500, OsKitaake12g088300

Phospholipase activities (63):
OsKitaake11g160200, OsKitaake01g262600, OsKitaake05g131400, OsKitaake02g258200, OsKitaake03g016500, OsKitaake08g186300, OsKitaake12g171400, OsKitaake03g267400, OsKitaake03g118400, OsKitaake08g186400, OsKitaake11g030000, OsKitaake08g136100, OsKitaake07g164400, OsKitaake03g203600, OsKitaake11g196400, OsKitaake02g396700, OsKitaake01g435000, OsKitaake08g186200, OsKitaake12g171800, OsKitaake03g114800, OsKitaake01g263100, OsKitaake07g094900, OsKitaake03g408400, OsKitaake06g207200, OsKitaake05g272000,
OsKitaake05g148100, OsKitaake01g298900, OsKitaake03g364400, OsKitaake09g183500, OsKitaake01g001600, OsKitaake12g208600, OsKitaake03g418200, OsKitaake01g051500, OsKitaake08g028800, OsKitaake11g183700, OsKitaake11g196200, OsKitaake09g102600, OsKitaake01g244700, OsKitaake07g109800, OsKitaake01g436500, OsKitaake10g192500, OsKitaake06g207400, OsKitaake07g031300, OsKitaake01g145600, OsKitaake11g108500, OsKitaake09g112300, OsKitaake03g205200, OsKitaake01g263500, OsKitaake03g398500, OsKitaake01g436400,
OsKitaake02g270500, OsKitaake10g164500, OsKitaake12g171600, OsKitaake05g272100, OsKitaake08g008300, OsKitaake09g129100, OsKitaake01g262700, OsKitaake01g476200, OsKitaake01g106800, OsKitaake11g108400, OsKitaake03g308900, OsKitaake05g052500, OsKitaake06g207300

Fatty acid (35):
OsKitaake01g041900, OsKitaake01g075000, OsKitaake01g162100, OsKitaake01g454300, OsKitaake02g099900, OsKitaake02g121500, OsKitaake02g275700, OsKitaake02g275800, OsKitaake02g275900, OsKitaake02g384100, OsKitaake03g030500, OsKitaake03g149600, OsKitaake03g149700, OsKitaake03g356400, OsKitaake04g176700, OsKitaake04g218400, OsKitaake04g218500, OsKitaake04g259500, OsKitaake05g042100, OsKitaake05g048500, OsKitaake05g133000, OsKitaake05g235600, OsKitaake06g146600, OsKitaake06g147300, OsKitaake06g149500,
OsKitaake07g168800, OsKitaake07g271900, OsKitaake08g058600, OsKitaake09g184600, OsKitaake10g119900, OsKitaake11g030700, OsKitaake11g192200, OsKitaake12g034800, OsKitaake12g118500, OsKitaake12g221800

Glycerol (6):
OsKitaake08g082000, OsKitaake04g046600, OsKitaake01g466300, OsKitaake04g285400, OsKitaake01g366500, OsKitaake05g198500

Sphingolipid (9):
OsKitaake07g125201, OsKitaake01g000700, OsKitaake07g190100, OsKitaake11g087100, OsKitaake03g302400, OsKitaake08g008500, OsKitaake10g129600, OsKitaake01g248100, OsKitaake01g349100

MapMan bin: Lipid metabolism > lipid degradation
Identifier: 5.7
Parent bin: Lipid metabolism
Child terms with annotated genes: Lipid metabolism > lipid degradation > triacylglycerol lipase activities (19); Lipid metabolism > lipid degradation > phospholipase activities (63); Lipid metabolism > lipid degradation > fatty acid degradation (35); Lipid metabolism > lipid degradation > glycerol metabolism (6); Lipid metabolism > lipid degradation > sphingolipid degradation (9)
